A KEGG organism pathway
Organism: Galeopterus variegatus (Sunda flying lemur) (Eukaryotes > Animals > Mammals > Dermoptera)
Genes are placed on KEGG's reference pathway by orthology. The organism may not use every step.

Genes:
- CCR5 (103598166): C-C chemokine receptor type 5 [K04180]
- CXCR4 (103591817): C-X-C chemokine receptor type 4 [K04189]
- CD4 (103586411): T-cell surface glycoprotein CD4 [K06454]
- CD209 (103596401): C-type lectin domain family 4 member L/M [K06563]

The pathway described above: Virion - Human immunodeficiency virus - Galeopterus variegatus (Sunda flying lemur)
KEGG pathway gvr03260
Class: Genetic Information Processing > Information processing in viruses
